Organism: Brassica rapa
Source: MapMan bin assignment (PLAZA 5.0)

Genes assigned to this bin (2):
- BraA01t00348Z
- BraA09t35819Z

MapMan bin: Nucleotide metabolism > purines > catabolism > xanthine dehydrogenase (XDH)
Identifier: 6.1.5.4
Parent bin: Nucleotide metabolism > purines > catabolism
